Organism: Rhodonellum psychrophilum GCM71 = DSM 17998. Proteins placed by automatic annotation (unreviewed entries).

Sub-pathway: N(2)-acetyl-L-ornithine from L-glutamate
Step 1 of 4: amino-acid N-acetyltransferase (EC 2.3.1.1); glutamate N-acetyltransferase (EC 2.3.1.35). Genes: argJ (P872_13380, U5BS94)
  L-glutamate + acetyl-CoA = N-acetyl-L-glutamate + CoA + H(+) [RHEA:24292]
  N(2)-acetyl-L-ornithine + L-glutamate = N-acetyl-L-glutamate + L-ornithine [RHEA:15349]
Step 2 of 4: acetylglutamate kinase (EC 2.7.2.8). Genes: argB (P872_13365, U5BUX2), argB (P872_05080, U5BZK4)
  N-acetyl-L-glutamate + ATP = N-acetyl-L-glutamyl 5-phosphate + ADP [RHEA:14629]
Step 3 of 4: N-acetyl-gamma-glutamyl-phosphate reductase (EC 1.2.1.38). Genes: argC (P872_13375, U5BR65), argC (P872_05095, U5C471)
  N-acetyl-L-glutamate 5-semialdehyde + phosphate + NADP(+) = N-acetyl-L-glutamyl 5-phosphate + NADPH + H(+) [RHEA:21588]
Step 4 of 4: acetylornithine transaminase (EC 2.6.1.11). Genes: argD (P872_13370, U5BWU5)
  N(2)-acetyl-L-ornithine + 2-oxoglutarate = N-acetyl-L-glutamate 5-semialdehyde + L-glutamate [RHEA:18049]

Sub-pathway: carbamoyl phosphate from bicarbonate
Step 1 of 1: carbamoyl-phosphate synthase (glutamine-hydrolyzing) (EC 6.3.5.5). Genes: carA (P872_23240, U5C7P5)
  hydrogencarbonate + L-glutamine + 2 ATP + H2O = carbamoyl phosphate + L-glutamate + 2 ADP + phosphate + 2 H(+) [RHEA:18633]
  L-glutamine + H2O = L-glutamate + NH4(+) [RHEA:15889]

Sub-pathway: L-arginine from L-ornithine and carbamoyl phosphate
Step 3 of 3: argininosuccinate lyase (EC 4.3.2.1). Genes: argH (P872_05065, U5C236)
  2-(N(omega)-L-arginino)succinate = fumarate + L-arginine [RHEA:24020]

Not placed at a step:
Member: N-succinylornithine carbamoyltransferase (EC 2.1.3.11). Genes: argF' (P872_05085, U5BQY2)
  N(2)-succinyl-L-ornithine + carbamoyl phosphate = N(2)-succinyl-L-citrulline + phosphate + H(+) [RHEA:25884]
Other members. Genes: P872_05100 (U5BYS2)

Pathway: L-arginine biosynthesis (amino-acid biosynthesis) in Rhodonellum psychrophilum GCM71 = DSM 17998.
